Hydrogen sulfide biosynthesis in Ilumatobacter fluminis

Class: Sulfur metabolism. Proteins placed by automatic annotation (unreviewed entries).

Sub-pathway: sulfite from sulfate
Step 1 of 3: sulfate adenylyltransferase (EC 2.7.7.4); adenylyl-sulfate kinase (EC 2.7.1.25). Genes: cysC (BDK89_0044, A0A4R7HVC5)
  sulfate + ATP + H(+) = adenosine 5'-phosphosulfate + diphosphate [RHEA:18133]
  adenosine 5'-phosphosulfate + ATP = 3'-phosphoadenylyl sulfate + ADP + H(+) [RHEA:24152]
